# Biosynthesis of various plant secondary metabolites - Pectobacterium actinidiae
KEGG pathway pacb00999
Organism: Pectobacterium actinidiae (Prokaryotes > Bacteria > Enterobacteria > Pectobacterium)
Genes are placed on KEGG's reference pathway by orthology. The organism may not use every step.
Class: Metabolism > Biosynthesis of other secondary metabolites

[Reactions]
- L-Methionine => S-Adenosyl-L-methionine. Orthophosphate + Diphosphate + S-Adenosyl-L-methionine <=> ATP + L-Methionine + H2O (R00177, EC 2.5.1.6). Catalysed by S-adenosylmethionine synthetase: metK (M9782_20830).
- cis-beta-D-Glucosyl-2-hydroxycinnamate => cis-2-Hydroxycinnamate. cis-beta-D-Glucosyl-2-hydroxycinnamate + H2O <=> cis-2-Hydroxycinnamate + D-Glucose (R04998, EC 3.2.1.21). Catalysed by beta-glucosidase: bglX (M9782_10335).
- 3-Dehydroshikimate => 3,5-Dehydroshikimate. 3-Dehydroshikimate + NADP+ <=> 3,5-Dehydroshikimate + NADPH + H+ (R12885, EC 1.1.1.25). Catalysed by shikimate dehydrogenase: aroE (M9782_21255).
